Protein lipoylation via exogenous pathway in Intestinirhabdus alba

Class: Protein modification. Proteins placed by automatic annotation (unreviewed entries).

Sub-pathway: protein N(6)-(lipoyl)lysine from lipoate
Step 1 of 2: lipoate--protein ligase (EC 6.3.1.20). Genes: lplA (GJV78_01835, A0A6L6IH69)
  L-lysyl-[lipoyl-carrier protein] + (R)-lipoate + ATP = N(6)-[(R)-lipoyl]-L-lysyl-[lipoyl-carrier protein] + AMP + diphosphate + H(+) [RHEA:49288]
